Ubiquinone biosynthesis in Dorea formicigenerans ATCC 27755

Genome GCF_025150245.1 (Clostridia); 2 of 9 orthologous groups present.

- AarF, Probable protein kinase of UbiI (COG0661): NQ560_RS10170 (WP_005333984.1, 528 aa)
- UbiG, 2-polyprenyl-6-hydroxyphenol methylase (COG2227; EC 2.1.1.222): NQ560_RS06435 (WP_005331542.1, 255 aa)
Not found in this genome: UbiC (COG3161), UbiA (COG0382), UbiD (COG0043), UbiX (COG0163), UbiH (COG0654), COQ7 (COG2941), COQ4 (COG5031)
